Limonene and pinene degradation in Staphylococcus pragensis
Subsystem of 1611836.4 (emmamglass/ProbioticsAndWomensHealth), a genome-scale metabolic model of Staphylococcus pragensis. It holds 6 reactions and 11 genes.
The model file names no subsystems; reactions are grouped by the subsystem or pathway that their identifiers have in BiGG, VMH, KEGG or MetaCyc, so a group may be only a fragment of its pathway.
Identifiers like nod:FOH10_22590 are KEGG genes, often of other species, which seem to stand in for this genome's matching genes.

reaction | equation | compartment | EC | gene rule | PMID
limonene,NADPH:oxygen oxidoreductase | (+)-Limonene + NADPH + O2 + H+ -> Limonene oxide + H2O + NADP | cytosol | 1.14.13.107 | nod:FOH10_22590 or phb:HYN04_12230 or sphd:HY78_18285 or amyb:BKN51_26440 | -
(S)-limonene,NADH:oxygen oxidoreductase | Limonene + NADH + O2 + H+ -> (4S)-Limonene-1,2-epoxide + H2O + NAD | cytosol | 1.14.13.107 | nod:FOH10_22590 or phb:HYN04_12230 or sphd:HY78_18285 or amyb:BKN51_26440 | -
Limonene 1,2-Monooxygenase | NADH + O2 + H+ + (+)-Limonene -> H2O + NAD + Limonene oxide | cytosol | 1.14.13.107 | nod:FOH10_22590 or phb:HYN04_12230 or sphd:HY78_18285 or amyb:BKN51_26440 | -
(S)-limonene,NADPH:oxygen oxidoreductase | NADPH + O2 + H+ + Limonene -> H2O + NADP + (4S)-Limonene-1,2-epoxide | cytosol | 1.14.13.107 | nod:FOH10_22590 or phb:HYN04_12230 or sphd:HY78_18285 or amyb:BKN51_26440 | -
Aldehyde:NAD+ oxidoreductase | Perillaldehyde + H2O + NAD <-> Perillic acid + NADH + 2 H+ | cytosol | 1.2.1.3 | slg:SLGD_00479 or sha:SH0913 or sha:SH1033 | -
4-isopropenyl-7-methyloxepan-2-one lactonohydrolase | (4S,7R)-4-Isopropenyl-7-methyl-2-oxo-oxepanone + H2O -> (3S)-6-Hydroxy-3-isopropenyl-heptanoate + H+ | cytosol | 3.1.1.83 | seq:SZO_15360 or lmoi:VV02_16325 or sez:Sez_0446 or scap:AYP1020_2095 | -

Genes: nod:FOH10_22590, phb:HYN04_12230, sphd:HY78_18285, amyb:BKN51_26440, slg:SLGD_00479, sha:SH0913, sha:SH1033, seq:SZO_15360, lmoi:VV02_16325, sez:Sez_0446, scap:AYP1020_2095